L-homocysteine biosynthesis in Gloeobacter kilaueensis JS1

Class: Amino-acid biosynthesis. Proteins placed by automatic annotation (unreviewed entries).

Sub-pathway: L-homocysteine from S-adenosyl-L-homocysteine
Step 1 of 1: adenosylhomocysteinase (EC 3.13.2.1). Genes: ahcY (GKIL_3568, U5QQD4)
  S-adenosyl-L-homocysteine + H2O = L-homocysteine + adenosine [RHEA:21708]
